EMBL GEMs Arcobacter nitrofigilis DSM 7299: Nucleotide Metabolism
Organism: Arcobacter nitrofigilis DSM 7299
3 reactions and 3 genes.
The model file names no subsystems; reactions are grouped by the subsystem or pathway that their identifiers have in BiGG, VMH, KEGG or MetaCyc, so a group may be only a fragment of its pathway.

1. Adenylate kinase (Inorganic triphosphate) (ADK2), EC 2.7.4.3
   AMP + Inorganic triphosphate ⇌ ADP + Diphosphate  (cytosol)
   Genes: WP_013134938.1

2. CMP deaminase (CMPDAi), EC 3.5.4.12
   CMP + H+ + H2O → Ammonium + UMP  (cytosol)
   Genes: WP_013133943.1

3. CTP synthase  NH3 (CTPS1), EC 6.3.4.2
   ATP + Ammonium + UTP → ADP + CTP + 2 H+ + Phosphate  (cytosol)
   Genes: WP_013136821.1